A KEGG organism pathway
Organism: Populus trichocarpa (black cottonwood) (Eukaryotes > Plants > Eudicots > Willow family)
Derived from the reference map by orthology, which does not show that the pathway is active here.

[Reaction sequence 1]
1. Pimeloyl-[acyl-carrier protein] => 8-Amino-7-oxononanoate. Pimeloyl-[acyl-carrier protein] + L-Alanine <=> 8-Amino-7-oxononanoate + Acyl-carrier protein + CO2 (R10124, EC 2.3.1.47). Catalysed by 8-amino-7-oxononanoate synthase: 18094027.
2. New starting compound: Pimeloyl-CoA => 8-Amino-7-oxononanoate. Pimeloyl-CoA + L-Alanine <=> 8-Amino-7-oxononanoate + CoA + CO2 (R03210, EC 2.3.1.47). Catalysed by 8-amino-7-oxononanoate synthase: 18094027.
3. 8-Amino-7-oxononanoate => 7,8-Diaminononanoate. S-Adenosyl-L-methionine + 8-Amino-7-oxononanoate <=> S-Adenosyl-4-methylthio-2-oxobutanoate + 7,8-Diaminononanoate (R03231, EC 2.6.1.62). Catalysed by bifunctional dethiobiotin synthetase / spermidine---8-amino-7-oxononanoate transaminase: 18100519.
4. 7,8-Diaminononanoate => Dethiobiotin. ATP + 7,8-Diaminononanoate + CO2 <=> ADP + Orthophosphate + Dethiobiotin (R03182, EC 6.3.3.3). Catalysed by bifunctional dethiobiotin synthetase / spermidine---8-amino-7-oxononanoate transaminase: 18100519.
5. Dethiobiotin => Biotin. Dethiobiotin + Sulfur donor + 2 S-Adenosyl-L-methionine + 2 e- + 2 H+ <=> Biotin + 2 L-Methionine + 2 5'-Deoxyadenosine (R01078, EC 2.8.1.6). Catalysed by biotin synthase: 18106950, 7491770.

[Reaction sequence 2 (genes listed for only part of it)]
1. Malonyl-[acyl-carrier protein] => Malonyl-[acp] methyl ester. Reaction R09543. No gene is listed for this step.
2. Malonyl-[acp] methyl ester => 3-Ketoglutaryl-[acp] methyl ester. Malonyl-[acp] methyl ester + Malonyl-[acyl-carrier protein] <=> 3-Ketoglutaryl-[acp] methyl ester + CO2 + Acyl-carrier protein (R10115, EC 2.3.1.179). Catalysed by 3-oxoacyl-[acyl-carrier-protein] synthase II: 18100296, 7458279, 7462999, 7465326, 7467069, 7483587, 7490534.
3. 3-Ketoglutaryl-[acp] methyl ester => 3-Hydroxyglutaryl-[acp] methyl ester. 3-Ketoglutaryl-[acp] methyl ester + NADPH + H+ <=> 3-Hydroxyglutaryl-[acp] methyl ester + NADP+ (R10116, EC 1.1.1.100). Catalysed by 3-oxoacyl-[acyl-carrier protein] reductase: 18108234, 7453591, 7460034, 7480928, 7489673, 7489674.
4. 3-Hydroxyglutaryl-[acp] methyl ester => Enoylglutaryl-[acp] methyl ester. 3-Hydroxyglutaryl-[acp] methyl ester <=> Enoylglutaryl-[acp] methyl ester + H2O (R10117, EC 4.2.1.59). Catalysed by 3-hydroxyacyl-[acyl-carrier-protein] dehydratase: 7461544.
5. Enoylglutaryl-[acp] methyl ester => Glutaryl-[acp] methyl ester. Enoylglutaryl-[acp] methyl ester + NADPH + H+ <=> Glutaryl-[acp] methyl ester + NADP+ (R10118, EC 1.3.1.10). Catalysed by enoyl-[acyl-carrier protein] reductase I: 127905084, 7455770, 7461391, 7483981.
6. Glutaryl-[acp] methyl ester => 3-Ketopimeloyl-[acp] methyl ester. Glutaryl-[acp] methyl ester + Malonyl-[acyl-carrier protein] <=> 3-Ketopimeloyl-[acp] methyl ester + CO2 + Acyl-carrier protein (R10119, EC 2.3.1.179). Catalysed by 3-oxoacyl-[acyl-carrier-protein] synthase II: 18100296, 7458279, 7462999, 7465326, 7467069, 7483587, 7490534.
7. 3-Ketopimeloyl-[acp] methyl ester => 3-Hydroxypimeloyl-[acp] methyl ester. 3-Ketopimeloyl-[acp] methyl ester + NADPH + H+ <=> 3-Hydroxypimeloyl-[acp] methyl ester + NADP+ (R10120, EC 1.1.1.100). Catalysed by 3-oxoacyl-[acyl-carrier protein] reductase: 18108234, 7453591, 7460034, 7480928, 7489673, 7489674.
8. 3-Hydroxypimeloyl-[acp] methyl ester => Enoylpimeloyl-[acp] methyl ester. 3-Hydroxypimeloyl-[acp] methyl ester <=> Enoylpimeloyl-[acp] methyl ester + H2O (R10121, EC 4.2.1.59). Catalysed by 3-hydroxyacyl-[acyl-carrier-protein] dehydratase: 7461544.
9. Enoylpimeloyl-[acp] methyl ester => Pimeloyl-[acyl-carrier protein] methyl ester. Enoylpimeloyl-[acp] methyl ester + NADPH + H+ <=> Pimeloyl-[acyl-carrier protein] methyl ester + NADP+ (R10122, EC 1.3.1.10). Catalysed by enoyl-[acyl-carrier protein] reductase I: 127905084, 7455770, 7461391, 7483981.
10. Pimeloyl-[acyl-carrier protein] methyl ester => Pimeloyl-[acyl-carrier protein]. Reaction R09725. No gene is listed for this step.

[Further reactions]
8-Amino-7-(carboxyamino)nonanoate => Dethiobiotin. 8-Amino-7-(carboxyamino)nonanoate + ATP <=> Dethiobiotin + ADP + Orthophosphate (R12934, EC 6.3.3.3). Catalysed by bifunctional dethiobiotin synthetase / spermidine---8-amino-7-oxononanoate transaminase: 18100519.
8-Amino-7-oxononanoate => 7,8-Diaminononanoate. Spermidine + 8-Amino-7-oxononanoate <=> N-(3-Aminopropyl)-4-aminobutanal + 7,8-Diaminononanoate (R13517, EC 2.6.1.127). Catalysed by bifunctional dethiobiotin synthetase / spermidine---8-amino-7-oxononanoate transaminase: 18100519.
Biotin => Biotinyl-5'-AMP. ATP + Biotin <=> Diphosphate + Biotinyl-5'-AMP (R01074, EC 6.3.4.10, 6.3.4.11, 6.3.4.15, 6.3.4.9). Catalysed by biotin---protein ligase: 7460934, 7495112.
Biotinyl-5'-AMP => Holo-[carboxylase]. Biotinyl-5'-AMP + Apo-[carboxylase] <=> AMP + Holo-[carboxylase] (R05145, EC 6.3.4.10, 6.3.4.11, 6.3.4.15, 6.3.4.9). Catalysed by biotin---protein ligase: 7460934, 7495112.

This pathway is Biotin metabolism - Populus trichocarpa (black cottonwood).
KEGG pathway pop00780
Class: Metabolism > Metabolism of cofactors and vitamins

[Modules complete in this genome]
Biotin biosynthesis, pimeloyl-ACP/CoA => biotin (M00123)
